L-proline biosynthesis in Tepidimonas fonticaldi

Class: Amino-acid biosynthesis. Proteins placed by automatic annotation (unreviewed entries).

Sub-pathway: L-glutamate 5-semialdehyde from L-glutamate
Step 1 of 2: glutamate 5-kinase (EC 2.7.2.11). Genes: proB (A9O67_00285, A0A1A6DY59)
  L-glutamate + ATP = L-glutamyl 5-phosphate + ADP [RHEA:14877]
Step 2 of 2: glutamate-5-semialdehyde dehydrogenase (EC 1.2.1.41). Genes: proA (A9O67_02390, A0A1A6DWL0)
  L-glutamate 5-semialdehyde + phosphate + NADP(+) = L-glutamyl 5-phosphate + NADPH + H(+) [RHEA:19541]

Sub-pathway: L-proline from L-glutamate 5-semialdehyde
Step 1 of 1: pyrroline-5-carboxylate reductase (EC 1.5.1.2). Genes: proC (A9O67_03435, A0A1A6DWC4)
  L-proline + NAD(+) = (S)-1-pyrroline-5-carboxylate + NADH + 2 H(+) [RHEA:14105]
  L-proline + NADP(+) = (S)-1-pyrroline-5-carboxylate + NADPH + 2 H(+) [RHEA:14109]
